One subsystem of EMBL GEMs Peptoclostridium acidaminophilum DSM 3953, a genome-scale metabolic model of Peptoclostridium acidaminophilum DSM 3953: 14 reactions and 16 genes.
The model file names no subsystems; reactions are grouped by the subsystem or pathway that their identifiers have in BiGG, VMH, KEGG or MetaCyc, so a group may be only a fragment of its pathway.

1. Allantoate amidinohydrolase  reversible, EC 3.5.3.4
   Allantoate + H2O <-> (-)-Ureidoglycolate + Urea  (cytosol)
   Genes: WP_025436154.1

2. N-Formyl-L-glutamate amidohydrolase, EC 3.5.1.68
   H2O + N-Formyl-L-glutamate -> Formate + L-Glutamate + 2 H+  (cytosol)

3. Histidinol-phosphate transaminase, EC 2.6.1.9
   L-Glutamate + 3-(Imidazol-4-yl)-2-oxopropyl phosphate -> 2-Oxoglutarate + L-Histidinol phosphate  (cytosol)
   Genes: WP_025436158.1 or WP_025436773.1

4. Histidinol-phosphatase, EC 3.1.3.15
   H2O + L-Histidinol phosphate -> L-Histidinol + Phosphate  (cytosol)
   Genes: WP_025437096.1 or WP_084480868.1

5. Histidinol dehydrogenase, EC 1.1.1.23
   H2O + L-Histidinol + 2 NAD+ -> 3 H+ + L-Histidine + 2 NADH  (cytosol)
   Genes: WP_025435692.1

6. Histidase r, EC 4.3.1.3
   L-Histidine -> Ammonium + Urocanate  (cytosol)
   Genes: WP_025436953.1

7. Urocanase, EC 4.2.1.49
   H2O + Urocanate -> 4-Imidazolone-5-propanoate  (cytosol)
   Genes: WP_025436952.1

8. Imidazolonepropionase, EC 3.5.2.7
   H2O + 4-Imidazolone-5-propanoate -> H+ + N-Formimidoyl-L-glutamate  (cytosol)
   Genes: WP_025436950.1

9. 1-(5-phosphoribosyl)-5-[(5-phosphoribosylamino)methylideneamino)imidazole-4-carboxamide isomerase, EC 5.3.1.16
   1-(5-Phosphoribosyl)-5-[(5-phosphoribosylamino)methylideneamino]imidazole-4-carboxamide <-> 5-[(5-phospho-1-deoxyribulos-1-ylamino)methylideneamino]-1-(5-phosphoribosyl)imidazole-4-carboxamide  (cytosol)
   Genes: WP_025435689.1

10. Imidazole-glycerol-3-phosphate synthase, EC 4.1.3.-
   L-Glutamine + 5-[(5-phospho-1-deoxyribulos-1-ylamino)methylideneamino]-1-(5-phosphoribosyl)imidazole-4-carboxamide -> 5-Amino-1-(5-Phospho-D-ribosyl)imidazole-4-carboxamide + D-erythro-1-(Imidazol-4-yl)glycerol 3-phosphate + L-Glutamate + H+  (cytosol)
   Genes: WP_025435688.1 and WP_025435690.1

11. Imidazoleglycerol-phosphate dehydratase, EC 4.2.1.19
   D-erythro-1-(Imidazol-4-yl)glycerol 3-phosphate -> H2O + 3-(Imidazol-4-yl)-2-oxopropyl phosphate  (cytosol)
   Genes: WP_025435691.1 or WP_025437096.1

12. Phosphoribosylpyrophosphate synthetase, EC 2.7.6.1
   ATP + Alpha-D-Ribose 5-phosphate <-> AMP + H+ + 5-Phospho-alpha-D-ribose 1-diphosphate  (cytosol)
   Genes: WP_025434589.1

13. ATP phosphoribosyltransferase, EC 2.4.2.17
   ATP + 5-Phospho-alpha-D-ribose 1-diphosphate -> Diphosphate + 1-(5-Phosphoribosyl)-ATP  (cytosol)
   Genes: WP_025435693.1

14. Phosphoribosyl-ATP pyrophosphatase, EC 3.6.1.31
   H2O + 1-(5-Phosphoribosyl)-ATP -> H+ + Diphosphate + 1-(5-Phosphoribosyl)-AMP  (cytosol)
   Genes: WP_025435687.1

Genes: WP_025436154.1, WP_025435693.1, WP_025436953.1, WP_025435692.1, WP_025437096.1, WP_084480868.1, WP_025436158.1, WP_025436773.1, WP_025435688.1, WP_025435690.1, WP_025435691.1, WP_025436950.1, WP_025435687.1, WP_025435689.1, WP_025434589.1, WP_025436952.1

Subsystem: Histidine metabolism